Organism: Myroides indicus. Proteins placed by automatic annotation (unreviewed entries).

Sub-pathway: D-glyceraldehyde 3-phosphate and beta-D-fructose 6-phosphate from D-ribose 5-phosphate and D-xylulose 5-phosphate (non-oxidative stage)
Step 2 of 3: transaldolase (EC 2.2.1.2). Genes: tal (C8P70_103127, A0A4R7FCX2)
  D-sedoheptulose 7-phosphate + D-glyceraldehyde 3-phosphate = D-erythrose 4-phosphate + beta-D-fructose 6-phosphate [RHEA:17053]

Pathway: pentose phosphate pathway (carbohydrate degradation) in Myroides indicus.
